NAD de novo biosynthesis IV (anaerobic) in Chrysoparadoxa australica
Subsystem of phaeogem Chrysoparadoxa australica, a genome-scale metabolic model of Chrysoparadoxa australica. It holds 6 reactions and 20 genes.

1. L-aspartate : fumarate oxidoreductase (deaminating) (RXN-9772)
   L-aspartate + fumarate => H+ + 2-iminosuccinate + succinate  (cytosol)
   Genes: C_australica_Contig_10734_1_1 and C_australica_Contig_965_9_1 and C_australica_Contig_5873_1_1 and C_australica_Contig_17857_1_1

2. quinolinate synthase (QUINOLINATE-SYNTHA-RXN)
   2-iminosuccinate + glycerone phosphate => quinolinate + 2 H2O + phosphate  (cytosol)
   Genes: (C_australica_Contig_90_2_12) or (C_australica_Contig_20808_1_1) or (C_australica_Contig_12813_1_1) or (C_australica_Contig_6982_1_1)

3. Nicotinate-nucleotide:pyrophosphate phosphoribosyltransferase (QUINOPRIBOTRANS-RXN)
   5-phospho-α-D-ribose 1-diphosphate + quinolinate + 2 H+ => β-nicotinate D-ribonucleotide + diphosphate + CO2  (cytosol)
   Genes: (C_australica_Contig_500_9_2) or (C_australica_Contig_11944_1_1) or (C_australica_Contig_113_4_1) or (C_australica_Contig_10734_1_1 and C_australica_Contig_5873_1_1 and C_australica_Contig_17857_1_1) or (C_australica_Contig_13465_1_1) or (C_australica_Contig_20458_1_1)

4. ATP:nicotinamide-nucleotide adenylyltransferase (NICONUCADENYLYLTRAN-RXN)
   β-nicotinate D-ribonucleotide + ATP + H+ => nicotinate adenine dinucleotide + diphosphate  (cytosol)
   Genes: (C_australica_Contig_791_8_1) or (C_australica_Contig_518_6_1) or (C_australica_Contig_4587_2_1)

5. Deamido-NAD+:L-glutamine amido-ligase (AMP-forming) (NAD-SYNTH-GLN-RXN)
   ATP + nicotinate adenine dinucleotide + L-glutamine + H2O => H+ + L-glutamate + AMP + diphosphate + NAD+  (cytosol)
   Genes: (C_australica_Contig_9004_1_1) or (C_australica_Contig_1006_2_9) or (C_australica_Contig_7497_1_1) or (C_australica_Contig_13187_1_1)

6. NAD+ synthase (NAD-SYNTH-NH3-RXN)
   ammonium + ATP + nicotinate adenine dinucleotide => H+ + AMP + diphosphate + NAD+  (cytosol)
   Genes: (C_australica_Contig_1006_2_9) or (C_australica_Contig_9004_1_1) or (C_australica_Contig_13187_1_1) or (C_australica_Contig_7497_1_1)